Protein biosynthesis > mRNA quality control > NGD No-Go Decay > DOM34-HBS1 aberrant mRNA detection complex > GTPase component HBS1/SPL33/SKI7
Zoysia japonica ssp. nagirizaki, MapMan bin assignment (PLAZA 5.0)

Identifier: 17.3.3.1.2
Parent bin: Protein biosynthesis > mRNA quality control > NGD No-Go Decay > DOM34-HBS1 aberrant mRNA detection complex

Genes assigned to this bin (1):
- Zjn_sc00065.1.g01160.1.sm.mkhc
